A KEGG organism pathway
Organism: Microbacterium aurum (Prokaryotes > Bacteria > Actinomycetota > Microbacterium)
Derived from the reference map by orthology, which does not show that the pathway is active here.

[Reactions]
* 4-Methylcatechol => 2-Hydroxy-5-methyl-cis,cis-muconic semialdehyde. 4-Methylcatechol + Oxygen <=> 2-Hydroxy-5-methyl-cis,cis-muconic semialdehyde (R05295, EC 1.13.11.2). Catalysed by catechol 2,3-dioxygenase: BOH66_00765.
* 2,3-Dihydroxytoluene => 2-Hydroxy-6-keto-2,4-heptadienoate. 2,3-Dihydroxytoluene + Oxygen <=> 2-Hydroxy-6-keto-2,4-heptadienoate (R04089, EC 1.13.11.2). Catalysed by catechol 2,3-dioxygenase: BOH66_00765.

This pathway is Xylene degradation - Microbacterium aurum.
KEGG pathway maur00622
Class: Metabolism > Xenobiotics biodegradation and metabolism
